Trans-zeatin biosynthesis

Organism: Malus domestica
Source: Plant Reactome R-MDO-1119413; GO: trans-zeatin biosynthetic process (GO:0033466)

Inferred computationally, by protein orthology, from the curated rice pathway; names of forms and residue numbers follow that pathway's proteins.

Parent pathway: Hormone signaling, transport, and metabolism; Regulation of leaf development

Steps (the source gives no order):

1. isopentenyladenosine-5'-monophosphate+H2O->isopentenyladenine+D-ribose-5-phosphate
Reaction: isopentenyladenosine-5'-monophosphate + H2O → isopentenyladenine + R5P
Compartment: cytosol
Catalyst: Homologues of Putative cytochrome P450 monooxygenase CYP72A5
Where:
  isopentenyladenosine-5'-monophosphate = N(6)-(dimethylallyl)adenosine 5'-monophosphate
  isopentenyladenine = N(6)-dimethylallyladenine
  R5P = D-ribofuranose 5-phosphate(2-)
  Homologues of Putative cytochrome P450 monooxygenase CYP72A5 = any of LOC103404713, LOC103442522

2. trans-zeatin riboside monophosphate->trans-zeatin+D-ribose-5-phosphate
Reaction: trans-zeatin riboside monophosphate → trans-zeatin + R5P
Compartment: cytosol
Catalyst: Homologues of Putative cytochrome P450 monooxygenase CYP72A5
Where:
  trans-zeatin riboside monophosphate = 9-ribosyl-trans-zeatin 5'-monophosphate

Members (2): LOC103404713, LOC103442522